Enzyme classification > EC_6 ligases > EC_6.4 ligase forming carbon-carbon bond
Lactuca sativa, MapMan bin assignment (PLAZA 5.0)

Identifier: 50.6.4
Parent bin: Enzyme classification > EC_6 ligases

Genes assigned to this bin (2):
- Lsat_1_v5_gn_5_130620
- Lsat_1_v5_gn_1_45680
